Organism: Caldicellulosiruptor changbaiensis. Proteins placed by automatic annotation (unreviewed entries).

Sub-pathway: FMN from riboflavin (ATP route)
Step 1 of 1: riboflavin kinase (EC 2.7.1.26); FAD synthase (EC 2.7.7.2). Genes: ELD05_05820 (A0A3T0D5I7)
  riboflavin + ATP = FMN + ADP + H(+) [RHEA:14357]
  FMN + ATP + H(+) = FAD + diphosphate [RHEA:17237]

Pathway: FMN biosynthesis (cofactor biosynthesis) in Caldicellulosiruptor changbaiensis.
